Purine nucleoside salvage in Flavobacterium amnicola

Class: Purine metabolism. Proteins placed by automatic annotation (unreviewed entries).

Other members. Genes: EQG63_08535 (A0A4Q1K1X2)
